Pentose and glucuronate interconversion in Leucothrix arctica

Class: Carbohydrate metabolism. Proteins placed by automatic annotation (unreviewed entries).

Member: mannonate dehydratase (EC 4.2.1.8). Genes: uxuA (DKT75_10605, A0A317CE86)
  D-mannonate = 2-dehydro-3-deoxy-D-gluconate + H2O [RHEA:20097]
